# Cell wall organisation > cell wall hydroxycinnamic acids > hydroxycinnamaldehyde dehydrogenase

Organism: Durio zibethinus
Source: MapMan bin assignment (PLAZA 5.0)

Genes assigned to this bin (1):
- Duzib168G2327

Identifier: 21.5.1
Parent bin: Cell wall organisation > cell wall hydroxycinnamic acids
